Organism: Homo sapiens
Evidence: text mining, prediction, high-throughput screens or automatic expansion of pathway diagrams; not curated as such by hand

Text-mined or predicted regulation:
HNF4A (Hepatocyte nuclear factor 4-alpha) induces transcription of [this gene product] [ExTRI, PAZAR, DoRothEA confidence D; PMID 20187294]
Transcription factors without a cited paper, each regulates transcription of [this gene product]: ARID2 [ARACNe-GTEx, ReMap, DoRothEA confidence C]; ATF1, ATF3, CREB1, CREM, DUX4, HBP1, HMGN3, IRF2, MEF2C, MYCN, NRF1, PPARG, RARA, SOX6, TBP, TERF1, ZHX2, ZNF384, ZNF589 [ReMap, DoRothEA confidence D]; ATF4 [HOCOMOCO, JASPAR, ReMap, DoRothEA confidence C]; CEBPA, CTCF, ESR1, ETS1, FOS, FOXA1, FOXP1, GATA3, MITF, STAT1, TFAP2C [PAZAR, DoRothEA confidence D]; E2F4 [HOCOMOCO, JASPAR, PAZAR, DoRothEA confidence C]; EGR1 [PAZAR, ReMap, DoRothEA confidence B]; MAFF, MAFK [ENCODE-proximal]; SP1 [RegNetwork, TRED, DoRothEA confidence D]

Target: SIAH1
Identifier: Q8IUQ4
Protein name: E3 ubiquitin-protein ligase SIAH1